Tyrosine metabolism in Streptomyces yerevanensis NRRL B 16943
Subsystem of EMBL GEMs Streptomyces yerevanensis NRRL B 16943, a genome-scale metabolic model of Streptomyces yerevanensis NRRL B 16943. It holds 6 reactions and 8 genes.
The model file names no subsystems; reactions are grouped by the subsystem or pathway that their identifiers have in BiGG, VMH, KEGG or MetaCyc, so a group may be only a fragment of its pathway.

- 3-(4-Hydroxyphenyl)pyruvate + O2 => CO2 + Homogentisate in the cytosol. 4 Hydroxyphenylpyruvateoxygen oxidoreductase (EC 1.13.11.27), encoded by WP_033325914.1.
- O2 + Homogentisate => H+ + 4 Maleylacetoacetate in the cytosol. Homogentisateoxygen 1 2 oxidoreductase  decyclizing (EC 1.13.11.5), encoded by WP_033328532.1.
- 4 Maleylacetoacetate => 4 Fumarylacetoacetate in the cytosol. Maleylacetoacetate isomerase (EC 5.2.1.2), no gene assigned.
- H2O + 4 Fumarylacetoacetate => Acetoacetate + Fumarate + H+ in the cytosol. Fumarylacetoacetase (EC 3.7.1.2), encoded by WP_033319577.1 or WP_033328481.1.
- 2-Hydroxyhepta-2-4-dienedioate <=> 2-Oxohept-3-ene-1,7-dioate in the cytosol. 2-hydroxyhepta-2,4-diene-1,7-dioate isomerase, encoded by WP_033318198.1 or WP_033328895.1.
- H2O + 2-Oxohept-3-ene-1,7-dioate => 2,4-Dihydroxyhept-2-enedioate in the cytosol. 2-oxo-hept-3-ene-1,7-dioate hydratase (EC 4.2.1.-), encoded by WP_033318190.1 or WP_033324018.1.